Organism: Mariniblastus fucicola. Proteins placed by automatic annotation (unreviewed entries).

Sub-pathway: L-alanine and anthranilate from L-kynurenine
Step 1 of 1: kynureninase (EC 3.7.1.3). Genes: kynU (MFFC18_49310, A0A5B9PF29)
  3-hydroxy-L-kynurenine + H2O = 3-hydroxyanthranilate + L-alanine + H(+) [RHEA:25143]
  L-kynurenine + H2O = anthranilate + L-alanine + H(+) [RHEA:16813]

Pathway: L-kynurenine degradation (amino-acid degradation) in Mariniblastus fucicola.
